One subsystem of EMBL GEMs Pseudovibrio hongkongensis UST20140214 015B, a genome-scale metabolic model of Pseudovibrio hongkongensis UST20140214 015B: 3 reactions and 2 genes.
The model file names no subsystems; reactions are grouped by the subsystem or pathway that their identifiers have in BiGG, VMH, KEGG or MetaCyc, so a group may be only a fragment of its pathway.

1. Acyl-CoA dehydrogenase (butanoyl-CoA), EC 1.3.99.2
   Crotonoyl-CoA + H+ + NADH => Butanoyl-CoA + NAD+  (cytosol)
   Genes: WP_068315950.1

2. Acyl-CoA dehydrogenase (hexanoyl-CoA), EC 1.3.1.44
   H+ + Trans-Hex-2-enoyl-CoA + NADH => Hexanoyl-CoA (n-C6:0CoA) + NAD+  (cytosol)
   Genes: WP_068315950.1

3. Fatty acid  CoA ligase  tetradecanoate
   ATP + CoA + Tetradecanoate (n-C14:0) => AMP + Diphosphate + Tetradecanoyl-CoA (n-C14:0CoA)  (cytosol)
   Genes: WP_068314670.1

Subsystem: Fatty Acid Degradation